Organism: Buttiauxella brennerae ATCC 51605. Proteins placed by automatic annotation (unreviewed entries).

Member: anhydro-N-acetylmuramic acid kinase (EC 2.7.1.170). Genes: anmK (M975_1765, A0A1B7IQ66)
  1,6-anhydro-N-acetyl-beta-muramate + ATP + H2O = N-acetyl-D-muramate 6-phosphate + ADP + H(+) [RHEA:24952]
Member: N-acetylmuramic acid 6-phosphate etherase (EC 4.2.1.126). Genes: murQ (M975_2782, A0A1B7IME9)
  N-acetyl-D-muramate 6-phosphate + H2O = N-acetyl-D-glucosamine 6-phosphate + (R)-lactate [RHEA:26410]

Pathway: 1,6-anhydro-N-acetylmuramate degradation (amino-sugar metabolism) in Buttiauxella brennerae ATCC 51605.
